Aromatic amines can be N-hydroxylated or N-dealkylated by CYP1A2

Organism: Bos taurus
Source: Reactome R-BTA-211957; GO: xenobiotic metabolic process (GO:0006805)

Inferred computationally, by protein orthology, from the curated human pathway; names of forms and residue numbers follow that pathway's proteins.

Part of: Xenobiotics

Steps (the source gives no order):

Step 1. N-atom dealkylation of caffeine
Inputs: O2 + H+ + CAF + NADPH
Outputs: NADP+ + Paraxanthine + H2O + CH2O
Takes place in: endoplasmic reticulum lumen
Enzyme or catalyst: CYP1A2 [endoplasmic reticulum membrane], monooxygenase activity
Where:
  CAF = caffeine
  Paraxanthine = 1,7-dimethylxanthine
  CH2O = formaldehyde
Evidence (PubMed): 8553685

Step 2. N-hydroxylation of 4-aminobiphenyl
Inputs: O2 + H+ + NADPH + ABPH
Outputs: NADP+ + NHABP + H2O
Takes place in: endoplasmic reticulum lumen
Enzyme or catalyst: CYP1A2 [endoplasmic reticulum membrane], monooxygenase activity
Where:
  ABPH = biphenyl-4-amine
  NHABP = N-hydroxy-4-aminobiphenyl
Evidence (PubMed): 1934265, 9111224

Members (1): CYP1A2